Organism: Schrenkiella parvula
Source: MapMan bin assignment (PLAZA 5.0)

Guanylyltransferase (1):
Sp4g14010

MapMan bin: RNA processing > RNA modification > histidine-tRNA maturation
Identifier: 16.5.10
Parent bin: RNA processing > RNA modification
Child terms with annotated genes: RNA processing > RNA modification > histidine-tRNA maturation > histidine-tRNA guanylyltransferase (ICA) (1)
